6q16 copy number variation
Danio rerio pathway, WikiPathways WP5400
This pathway was inferred from Homo sapiens pathway WP5400.gpml (WP5400_r140835) with a 85.0% conversion rate.
Classified as: Down syndrome; disease pathway; melanocortin system pathway; leptin system pathway

SIM1 is the only gene found in the region 6q12 (chr6:100,836,750-100,911,811). A deletion or loss of function results in developmental delay and neuropsyschiatric disorders as well as severe obesity. SIM1 is a transcription factor responsible for several processes in neurogenesis and is stimulated by the leptin-melanocortin pathway.

Interactions:
- LEP binds lepr
- lepr stimulates pomca (PMID 17196040)
- pomca stimulates mc4r
- mc4r stimulates sim1a (PMID 17196040)
- mc4r stimulates bdnf (PMID 17196040)
- sim1a binds arnt (PMID 11782478, 9020169)
- bdnf stimulates ntrk2b (PMID 17196040)
- (insrb, ghsrb, lepr) -| npy (PMID 17196040)
- (insrb, ghsrb, lepr) stimulates agrp (PMID 17196040)
- agrp -| mc4r (PMID 17196040)
- insb binds insrb
- insrb stimulates pomca (PMID 17196040)
- GHRL binds ghsrb

Genes and proteins (13): npy, arnt, sim1a, ghrl, mc4r, pomca, bdnf, insrb, agrp, ghsrb, insb, ntrk2b, lepr

Linked pathways: Leptin / melanocortin pathway
References:
- Mutch DM et al. (2006) Unraveling the genetics of human obesity. PLoS Genet. PMID 17196040
- Probst MR et al. (1997) Two murine homologs of the Drosophila single-minded protein that interact with the mouse aryl hydrocarbon receptor nuclear translocator protein. J Biol Chem. PMID 9020169
- Woods SL et al. (2002) Differential activities of murine single minded 1 (SIM1) and SIM2 on a hypoxic response element. Cross-talk between basic helix-loop-helix/per-Arnt-Sim homology transcription factors. J Biol Chem. PMID 11782478